Rprd2
Organism: Rattus norvegicus (translated from human by orthology)
Identifier: A0A8I6AHR3

Regulation collected from pathway and interaction resources:
- A6J4J4 acts on Rprd2 [SPIKE; PMID 17525332, 20164059]
- A0A0G2JSI8 regulates transcription of Rprd2 [HTRIdb; PMID 20610535]
- Foxp3 regulates transcription of Rprd2 [HTRIdb; PMID 20554955]
- Yy1 represses transcription of Rprd2 [JASPAR, ORegAnno, DoRothEA confidence A; PMID 22951020]
- Binding partners, no direction known: Upf1 [HPRD, SPIKE; PMID 15231747]; Wwox [DOMINO, SPIKE; PMID 16055720]